Organism: Homo sapiens
Evidence: text mining, prediction, high-throughput screens or automatic expansion of pathway diagrams; not curated as such by hand

Text-mined or predicted regulation:
MAF (Transcription factor Maf) induces transcription of [this gene product] [ExTRI; PMID 19414009]
Transcription factors without a cited paper, each regulates transcription of [this gene product]: ADNP, FOSL2, HNF4G, HSF1, KDM5B, KLF9, MAX, MAZ, MYCN, SATB1, SMAD1, TP63, TWIST1, VDR, ZC3H8, ZKSCAN1, ZNF92 [ReMap, DoRothEA confidence D]; CEBPA, E2F4, EGR1, ESR1, FOS, FOXA1, FOXP1, GATA2, SOX2 [PAZAR, DoRothEA confidence D]; CTCFL [HOCOMOCO, JASPAR, ReMap, DoRothEA confidence C]; HNF4A, TFAP2C, TP53, ZNF263 [PAZAR, ReMap, DoRothEA confidence B]; NR2F1 [HOCOMOCO, ReMap, DoRothEA confidence C]; RAD21 [ENCODE-distal]

Target: COL27A1
Identifier: Q8IZC6
Protein name: Collagen alpha-1(XXVII) chain